# Saccharomyces cerevisiae YJM1399

Carbohydrate-active enzymes of this genome, by CAZy family (locus or protein name [GenBank protein]).
Taxonomy ID: 1294362
Lineage: cellular organisms; Eukaryota; Opisthokonta; Fungi; Dikarya; Ascomycota; saccharomyceta; Saccharomycotina; Saccharomycetes; Saccharomycetales; Saccharomycetaceae; Saccharomyces; Saccharomyces cerevisiae
Glycoside Hydrolases (GH) in 50 proteins; GlycosylTransferases (GT) in 64 proteins; Carbohydrate Esterases (CE) in 2 proteins; Auxiliary Activitys (AA) in 6 proteins; Carbohydrate-Binding Modules (CBM) in 15 proteins

GH5 (3): H810_YJM1399B00164 [AJQ15738.1]; H810_YJM1399O00353 (Spr1) [AJU02392.1]; H810_YJM1399L05129 (Exg1) [AJV60255.1]
GH13 (2): H810_YJM1399B00406 (Mal32) [AJQ15967.1]; H810_YJM1399I00005 (Ima3) [AJR48950.1]
GH13+GH133 (1): H810_YJM1399P00457 (Gdb1) [AJW04207.1]
GH15 (1): H810_YJM1399I00080 (Sga1) [AJR49015.1]
GH16 (3): H810_YJM1399G00402 (Skn1) [AJS28412.1]; H810_YJM1399G00440 (Crh1) [AJS28444.1]; H810_YJM1399P00430 (Kre6) [AJW04183.1]
GH17 (4): H810_YJM1399G00532 (Bgl2) [AJS28530.1]; H810_YJM1399G00529 (Scw4) [AJS28527.1]; H810_YJM1399G00230 (Scw11) [AJS28255.1]; H810_YJM1399M00464 (Scw10) [AJS90106.1]
GH18 (1): H810_YJM1399D00566 (Cts2) [AJV02956.1]
GH18+CBM19 (1): H810_YJM1399L05116 (Cts1) [AJV60242.1]
GH28 (1): H810_YJM1399J00365 (Pgu1) [AJV45084.1]
GH31 (1): H810_YJM1399B00336 (Rot2) [AJQ15904.1]
GH32 (1): H810_YJM1399I00013 (Suc2) [AJR48953.1]
GH37 (2): H810_YJM1399B00109 (Nth2) [AJQ15689.1]; H810_YJM1399D00238 (Nth1) [AJV02659.1]
GH38 (1): H810_YJM1399G00105 (Ams1) [AJS28145.1]
GH47 (3): H810_YJM1399H00265 (Mnl1) [AJU18537.1]; H810_YJM1399L00118 (Mnl2) [AJV60055.1]; H810_YJM1399J00344 (Mns1) [AJV45063.1]
GH63 (1): H810_YJM1399G00231 (Cwh41) [AJS28256.1]
GH65 (1): H810_YJM1399P00302 (Ath1) [AJW04069.1]
GH72 (3): H810_YJM1399M00367 (Gas3) [AJS90016.1]; H810_YJM1399O00131 (Gas5) [AJU02193.1]; H810_YJM1399O00028 (Gas4) [AJU02099.1]
GH72+CBM43 (2): H810_YJM1399M00466 (Gas1) [AJS90108.1]; H810_YJM1399L05174 (Gas2) [AJV60290.1]
GH76 (2): H810_YJM1399M00391 (Dfg5) [AJS90040.1]; H810_YJM1399K00108 (Dcw1) [AJS49263.1]
GH81 (2): H810_YJM1399N00399 (Dse4) [AJT25718.1]; H810_YJM1399L00198 (Acf2) [AJV60127.1]
GH132 (5): H810_YJM1399I00054 (Sim1) [AJR48992.1]; H810_YJM1399M00399 [AJS90047.1]; H810_YJM1399N00260 (Sun4) [AJT25600.1]; H810_YJM1399K00198 (Uth1) [AJS49343.1]; H810_YJM1399J00097 (Nca3) [AJV44849.1]
GHnc (5): H810_YJM1399B00187 (Ecm33) [AJQ15760.1]; H810_YJM1399C00022 (Sps22) [AJQ33044.1]; H810_YJM1399M00347 [AJS89997.1]; H810_YJM1399D00711 (Sps2) [AJV03092.1]; H810_YJM1399D00291 (Pst1) [AJV02706.1]
GT1 (3): H810_YJM1399B00180 (Alg14) [AJQ15753.1]; H810_YJM1399G00211 (Alg13) [AJS28241.1]; H810_YJM1399L05025 (Atg26) [AJV60159.1]
GT2 (5): H810_YJM1399B00130 (Chs3) [AJQ15709.1]; H810_YJM1399B00145 (Chs2) [AJQ15722.1]; H810_YJM1399N00137 (Chs1) [AJT25483.1]; H810_YJM1399P00051 (Alg5) [AJW03832.1]; H810_YJM1399P00456 (Dpm1) [AJW04206.1]
GT3 (2): H810_YJM1399F00081 (Gsy1) [AJV23604.1]; H810_YJM1399L05089 (Gsy2) [AJV60217.1]
GT4 (3): H810_YJM1399G00193 (Alg2) [AJS28226.1]; H810_YJM1399N00277 (Alg11) [AJT25615.1]; H810_YJM1399P00103 (Spt14) [AJW03882.1]
GT8 (2): H810_YJM1399O00481 (Gnt1) [AJU02508.1]; H810_YJM1399J00076 (Glg2) [AJV44828.1]
GT15 (9): H810_YJM1399B00314 (Ktr3) [AJQ15884.1]; H810_YJM1399B00306 (Ktr4) [AJQ15876.1]; H810_YJM1399I00095 (Ktr7) [AJR49028.1]; H810_YJM1399N00300 (Ktr5) [AJT25632.1]; H810_YJM1399K00216 (Ktr2) [AJS49360.1]; H810_YJM1399O00264 (Ktr1) [AJU02311.1]; H810_YJM1399D00674 (Kre2) [AJV03058.1]; H810_YJM1399P00225 (Ktr6) [AJW03997.1]; H810_YJM1399J00074 (Yur1) [AJV44827.1]
GT20 (4): H810_YJM1399B00234 (Tps1) [AJQ15804.1]; H810_YJM1399M00034 (Tsl1) [AJS89717.1]; H810_YJM1399M00417 (Tps3) [AJS90062.1]; H810_YJM1399D00312 (Tps2) [AJV02725.1]
GT22 (4): H810_YJM1399G00117 (Gpi10) [AJS28157.1]; H810_YJM1399N00359 (Alg12) [AJT25685.1]; H810_YJM1399N00114 (Alg9) [AJT25460.1]; H810_YJM1399O00311 (Smp3) [AJU02353.1]
GT24 (1): H810_YJM1399O00494 (Kre5) [AJU02521.1]
GT32 (4): H810_YJM1399B00268 (Csh1) [AJQ15838.1]; H810_YJM1399G00220 (Och1) [AJS28247.1]; H810_YJM1399P00221 (Sur1) [AJW03994.1]; H810_YJM1399J00290 (Hoc1) [AJV45015.1]
GT33 (1): H810_YJM1399B00220 (Alg1) [AJQ15791.1]
GT34 (1): H810_YJM1399J00033 (Mnn11) [AJV44789.1]
GT35 (1): H810_YJM1399P00433 (Gph1) [AJW04184.1]
GT39 (6): H810_YJM1399A00042 (Pmt2) [AJO96919.1]; H810_YJM1399G00450 (Pmt6) [AJS28453.1]; H810_YJM1399O00482 (Pmt3) [AJU02509.1]; H810_YJM1399D00147 (Pmt1) [AJV02576.1]; H810_YJM1399D00148 (Pmt5) [AJV02577.1]; H810_YJM1399J00357 (Pmt4) [AJV45076.1]
GT48 (3): H810_YJM1399G00290 (Gsc2) [AJS28311.1]; H810_YJM1399M00465 (Fks3) [AJS90107.1]; H810_YJM1399L05173 (Fks1) [AJV60289.1]
GT50 (1): H810_YJM1399J00233 (Gpi14) [AJV44965.1]
GT57 (2): H810_YJM1399O00165 (Alg6) [AJU02222.1]; H810_YJM1399O00232 (Alg8) [AJU02281.1]
GT58 (1): H810_YJM1399B00027 (Alg3) [AJQ15611.1]
GT59 (1): H810_YJM1399G00480 (Die2) [AJS28480.1]
GT62 (3): H810_YJM1399M00017 (Van1) [AJS89702.1]; H810_YJM1399E00040 (Anp1) [AJU50603.1]; H810_YJM1399P00228 (Mnn9) [AJW04000.1]
GT66 (1): H810_YJM1399G00235 (Stt3) [AJS28260.1]
GT71 (5): H810_YJM1399B00122 (Mnn2) [AJQ15701.1]; H810_YJM1399G00005 (Mnt2) [AJS28052.1]; H810_YJM1399N00392 (Mnt4) [AJT25714.1]; H810_YJM1399E00080 (Mnn1) [AJU50634.1]; H810_YJM1399J00030 (Mnn5) [AJV44786.1]
GT76 (1): H810_YJM1399B00112 (Gpi18) [AJQ15692.1]
CE4 (2): H810_YJM1399L05137 (Cda1) [AJV60261.1]; H810_YJM1399L05139 (Cda2) [AJV60263.1]
AA1 (3): H810_YJM1399M00201 (Fet3) [AJS89862.1]; H810_YJM1399D00696 (Gmc1) [AJV03079.1]; H810_YJM1399F00019 (Fet5) [AJV23552.1]
AA6 (3): H810_YJM1399B00159 (Rfs1) [AJQ15734.1]; H810_YJM1399C00068 (Ycp4) [AJQ33085.1]; H810_YJM1399D00267 (Pst2) [AJV02686.1]
CBM18+GH16 (2): H810_YJM1399E00036 (Utr2) [AJU50599.1]; H810_YJM1399L05047 (Crr1) [AJV60181.1]
CBM21 (4): H810_YJM1399I00132 (Pig2) [AJR49061.1]; H810_YJM1399E00144 (Gip2) [AJU50692.1]; H810_YJM1399O00340 (Gac1) [AJU02381.1]; H810_YJM1399L05105 (Pig1) [AJV60231.1]
CBM48 (5): H810_YJM1399G00052 (Sip2) [AJS28098.1]; H810_YJM1399N00154 (Mdg1) [AJT25500.1]; H810_YJM1399E00112 (Gal83) [AJU50662.1]; H810_YJM1399H00205 (Crp1) [AJU18482.1]; H810_YJM1399P00092 (Uip4) [AJW03872.1]
CBM48+GH13 (1): H810_YJM1399E00069 (Glc3) [AJU50625.1]